Pathway: Mismatch repair - Natrinema longum
KEGG pathway hlo03430
Organism: Natrinema longum (Prokaryotes > Archaea > Methanobacteriota > Natrinema)
The steps and any description are KEGG's general ones. This genome's genes are matched to them by orthology.
Class: Genetic Information Processing > Replication and repair

[Genes]
  mutS (J0X27_03075): DNA mismatch repair protein MutS [K03555]
  mutS (J0X27_13820): DNA mismatch repair protein MutS [K03555]
  J0X27_11005: endonuclease MutS2 [K07456]
  J0X27_17650: DNA mismatch repair protein [K07456]
  mutL (J0X27_13805): DNA mismatch repair endonuclease MutL [K03572]
  J0X27_06570: ATP-dependent helicase [K03657; EC 5.6.2.4]
  J0X27_08785: DHH family phosphoesterase [K07462; EC 3.1.-.-]
  ligA (J0X27_10285): NAD-dependent DNA ligase LigA [K01972; EC 6.5.1.2]
  J0X27_07750: DNA polymerase sliding clamp [K04802]
  J0X27_06260: single-stranded DNA binding protein [K07466]
  J0X27_01615: ATP-dependent DNA ligase [K10747; EC 6.5.1.1, 6.5.1.6, 6.5.1.7]
